EMBL GEMs Leuconostoc fallax KCTC 3537: Membrane Lipid Metabolism
Organism: Leuconostoc fallax KCTC 3537
7 reactions and 4 genes.
The model file names no subsystems; reactions are grouped by the subsystem or pathway that their identifiers have in BiGG, VMH, KEGG or MetaCyc, so a group may be only a fragment of its pathway.

1. Acetyl-CoA C-acetyltransferase, EC 2.3.1.9
   2 Acetyl-CoA ⇌ Acetoacetyl-CoA + CoA  (cytosol)

2. Acetyl-CoA carboxylase, EC 6.4.1.2
   Acetyl-CoA + ATP + Bicarbonate → ADP + H+ + Malonyl-CoA + Phosphate  (cytosol)

3. Malonyl-CoA-ACP transacylase, EC 2.3.1.86
   Acyl carrier protein + Malonyl-CoA ⇌ CoA + Malonyl-[acyl-carrier protein]  (cytosol)
   Genes: WP_010006655.1 and WP_010007289.1

4. Beta-ketoacyl-ACP synthase, EC 2.3.1.86
   Acetyl-ACP + H+ + Malonyl-[acyl-carrier protein] → Acyl carrier protein + Acetoacetyl-ACP + CO2  (cytosol)
   Genes: WP_010007286.1 or WP_010007295.1

5. Acetyl-CoA ACP transacylase, EC 2.3.1.86
   Acyl carrier protein + Acetyl-CoA ⇌ Acetyl-ACP + CoA  (cytosol)
   Genes: WP_010007295.1 or (WP_010006655.1 and WP_010007295.1)

6. Beta-ketoacyl-ACP synthase (2), EC 2.3.1.180
   Acetyl-CoA + H+ + Malonyl-[acyl-carrier protein] → Acetoacetyl-ACP + CO2 + CoA  (cytosol)
   Genes: WP_010007295.1

7. Malonyl-ACP decarboxylase, EC 4.1.1.87
   H+ + Malonyl-[acyl-carrier protein] → Acetyl-ACP + CO2  (cytosol)
   Genes: WP_010007286.1 or WP_010007295.1